DNA Replication Pre-Initiation

Organism: Caenorhabditis elegans
Source: Reactome R-CEL-69002

Inferred computationally, by protein orthology, from the curated human pathway; names of forms and residue numbers follow that pathway's proteins.

Part of: DNA Replication
Child pathways:
- Assembly of the pre-replicative complex (followed by: Activation of the pre-replicative complex)
- Activation of the pre-replicative complex

Genes (sub-pathways included) (21): C7IVS4, cdc-6, cdt-1, div-1, mcm-10, mcm-2, mcm-3, mcm-4, mcm-5, mcm-6, mcm-7, orc-1, orc-2, orc-4, orc-5, pole-1, pole-2, pole-3, pole-4, pri-1, pri-2